EMBL GEMs Arthrobacter globiformis NBRC 12137: Methionine Metabolism
Organism: Arthrobacter globiformis NBRC 12137
17 reactions and 12 genes.
The model file names no subsystems; reactions are grouped by the subsystem or pathway that their identifiers have in BiGG, VMH, KEGG or MetaCyc, so a group may be only a fragment of its pathway.

reaction | equation | compartment | EC | gene rule | PMID
Homoserine O trans acetylase | Acetyl-CoA + L-Homoserine ⇌ CoA + O Acetyl L homoserine | cytosol | 2.3.1.31 | metX [WP_003802057_1] | -
O acetylhomoserine  thiol  lyase | Hydrogen sulfide + O Acetyl L homoserine → Acetate + H+ + L-Homocysteine | cytosol | 2.5.1.49 | - | -
Adenosylhomocysteinase | S-Adenosyl-L-homocysteine + H2O ⇌ Adenosine + L-Homocysteine | cytosol | 3.3.1.1 | ahcY [WP_003797960_1] | -
Cystathionine beta synthase | L-Homocysteine + L-Serine → L-Cystathionine + H2O | cytosol | 4.2.1.22 | ARGLB_RS15570 [WP_003804274_1] | -
Cystathionine b-lyase | L-Cystathionine + H2O → L-Homocysteine + Ammonium + Pyruvate | cytosol | 4.4.1.8 | - | -
Homocysteine S-methyltransferase | S-Adenosyl-L-methionine + L-Homocysteine → S-Adenosyl-L-homocysteine + H+ + L-Methionine | cytosol | 2.1.1.10 | mmuM [WP_003804386_1] or ARGLB_RS17600 [WP_003805072_1] | -
Cytosine 5 methyltransferase | S-Adenosyl-L-methionine + Cytosine ⇌ S-Adenosyl-L-homocysteine + H+ + 5-Methylcytosine | cytosol | 2.1.1.37 | - | -
Methionine adenosyltransferase | ATP + H2O + L-Methionine → S-Adenosyl-L-methionine + Phosphate + Diphosphate | cytosol | 2.5.1.6 | metK [WP_003800782_1] | -
Methionine oxidation (spontaneous) | Hydrogen peroxide + L-Methionine → H2O + L-Methionine Sulfoxide | cytosol | - | none (spontaneous) | -
L-methionine-S-oxide reductase | L-Methionine Sulfoxide + Reduced thioredoxin → H2O + L-Methionine + Oxidized thioredoxin | cytosol | 1.8.4.14 | msrA [WP_003803334_1] or (trxA [WP_003800194_1] and msrA [WP_003803334_1]) or (trxA [WP_003801398_1] and msrA [WP_003803334_1]) | -
Methionine oxidation 2 (spontaneous) | Hydrogen peroxide + L-Methionine → H2O + L-methionine-R-sulfoxide | cytosol | - | none (spontaneous) | -
L-methionine-R-sulfoxide reductase | L-methionine-R-sulfoxide + Reduced thioredoxin → H2O + L-Methionine + Oxidized thioredoxin | cytosol | 1.8.4.14 | msrB [WP_003801565_1] | -
Homocysteine Methyltransferase | L-Homocysteine + S-Methyl-L-methionine → H+ + 2 L-Methionine | cytosol | 2.1.1.10 | mmuM [WP_003804386_1] | -
Methionine synthase | 5-Methyltetrahydrofolate + L-Homocysteine → H+ + L-Methionine + 5,6,7,8-Tetrahydrofolate | cytosol | 2.1.1.13 | metH [WP_043417675_1] | -
Homoserine O-succinyltransferase | L-Homoserine + Succinyl-CoA → CoA + O-Succinyl-L-homoserine | cytosol | 2.3.1.46 | - | -
O-succinylhomoserine lyase (L-cysteine) | L-Cysteine + O-Succinyl-L-homoserine → L-Cystathionine + H+ + Succinate | cytosol | 2.5.1.48 | ARGLB_RS13160 [WP_003803234_1] and ARGLB_RS15575 [WP_003804276_1] | -
O succinylhomoserine lyase  elimination   reversible | H2O + O-Succinyl-L-homoserine → 2-Oxobutanoate + H+ + Ammonium + Succinate | cytosol | 4.2.99.9 | ARGLB_RS13160 [WP_003803234_1] and ARGLB_RS15575 [WP_003804276_1] | -